Organism: Garciella nitratireducens DSM 15102. Proteins placed by automatic annotation (unreviewed entries).

Sub-pathway: D-alanine from L-alanine
Step 1 of 1: alanine racemase (EC 5.1.1.1). Genes: SAMN02745973_01757 (A0A1T4NPM0)
  L-alanine = D-alanine [RHEA:20249]

Pathway: D-alanine biosynthesis (amino-acid biosynthesis) in Garciella nitratireducens DSM 15102.
